L-methionine biosynthesis via salvage pathway in Leptotrichia trevisanii

Class: Amino-acid biosynthesis. Proteins placed by automatic annotation (unreviewed entries).

Other members. Genes: JMUB3870_0371 (A0A510KID5)
